Organism: Hafnia alvei ATCC 51873
Category: Metabolite Pathway / Metabolic
Propagated by homology from SMP0290490

Summary
The benzoate degradation pathway involves the conversion of benzoate into intermediates that can enter central metabolic pathways such as the TCA cycle. This process is mediated by the catBCIJFD operon, which encodes enzymes responsible for the ortho-cleavage pathway of catechol, a key intermediate in benzoate catabolism. The catBCIJFD operon is made up of 6 genes (catB, catC, catI, catJ, catF and catD). It is regulated by two genes outside of the operon - CatM and an adjacent gene, benM, which encode LysR-type transcriptional regulators that can act both as activators and repressors of the catBCIJFD operon. cis,cis-muconate (CCM), produced from catechol ring cleavage, interacts with the LysR-type transcriptional regulator, to activate expression catBCIJFD operon. catB encodes Muconate cycloisomerase 1, an enzyme that converts cis,cis-muconate (a product of catechol cleavage) into muconolactone, catC encodes Muconolactone Delta-isomerase, which converts muconolactone into beta-ketoadipate enol-lactone, catD encodes β-ketoadipate enol-lactone hydrolase II also referred to as 3-oxoadipate enol-lactonase 2, which catalyzes the formation of beta-ketoadipate from beta-ketoadipate enol-lactone, catI and catJ encode 3-oxoadipate CoA-transferase subunit A and 3-oxoadipate CoA-transferase subunit B, which catalyze conversion of beta-ketoadipate to beta-ketoadipyl-CoA and lastly, catF encodes Beta-ketoadipyl-CoA thiolase, which converts beta-ketoadipyl-CoA into Succinyl-CoA and Acetyl-CoA which can then enter the TCA cycle.

Genes in the diagram
HMPREF0454_00452, trpB, dgoD, HMPREF0454_01117, HMPREF0454_04884, HMPREF0454_04091, HMPREF0454_04881, HMPREF0454_04882

Compounds and other labels in the diagram
3-Oxoadipyl-CoA; Acetyl-CoA; Catechol; cis,cis-Muconic acid; Coenzyme A; Hydrogen Ion; Oxygen; Promoter; Succinic acid; Succinyl-CoA; Water

Pathway: Benzoate degradation (catBCIJFD Operon activation) (SMP0536757)